A KEGG organism pathway
Organism: Pseudomonas stagnisoli (Prokaryotes > Bacteria > other Gammaproteobacteria > Pseudomonas)
Projected from a reference pathway through KEGG orthologs, so not all of it need apply to this organism.
Only part of this genome's gene assignments is listed here.

[Reactions]
- GTP => 2,5-Diamino-6-(5-phospho-D-ribosylamino)pyrimidin-4(3H)-one. GTP + 4 H2O <=> Formate + 2,5-Diamino-6-(5-phospho-D-ribosylamino)pyrimidin-4(3H)-one + 2 Orthophosphate (R00425, EC 3.5.4.25). Catalysed by GTP cyclohydrolase II: ribA (ACOAPY_03735); 3,4-dihydroxy 2-butanone 4-phosphate synthase / GTP cyclohydrolase II: ribBA (ACOAPY_03700).
- D-Ribulose 5-phosphate => L-3,4-Dihydroxybutan-2-one 4-phosphate. D-Ribulose 5-phosphate <=> L-3,4-Dihydroxybutan-2-one 4-phosphate + Formate (R07281, EC 4.1.99.12). Catalysed by 3,4-dihydroxy 2-butanone 4-phosphate synthase / GTP cyclohydrolase II: ribBA.
- 5-Amino-6-(1-D-ribitylamino)uracil + L-3,4-Dihydroxybutan-2-one 4-phosphate => 6,7-Dimethyl-8-(D-ribityl)lumazine. 5-Amino-6-(1-D-ribitylamino)uracil + L-3,4-Dihydroxybutan-2-one 4-phosphate <=> 6,7-Dimethyl-8-(D-ribityl)lumazine + 2 H2O + Orthophosphate (R04457, EC 2.5.1.78). Catalysed by 6,7-dimethyl-8-ribityllumazine synthase: ribE (ACOAPY_03705).
- Dimethylallyl phosphate + Reduced FMN => Prenylated FMNH2. Dimethylallyl phosphate + Reduced FMN <=> Prenylated FMNH2 + Orthophosphate (R11225, EC 2.5.1.129). Catalysed by flavin prenyltransferase: ubiX (ACOAPY_18480).

The pathway described above: Riboflavin metabolism - Pseudomonas stagnisoli
KEGG pathway pstp00740
Class: Metabolism > Metabolism of cofactors and vitamins
